Aminoacyl-tRNA biosynthesis - Rhodoferax antarcticus
KEGG pathway rac00970
Organism: Rhodoferax antarcticus (Prokaryotes > Bacteria > Betaproteobacteria > Rhodoferax)
Derived from the reference map by orthology, which does not show that the pathway is active here.
Only part of this genome's gene assignments is listed here.
Class: Genetic Information Processing > Translation

Reactions
- L-Tyrosine => L-Tyrosyl-tRNA(Tyr). ATP + L-Tyrosine + tRNA(Tyr) <=> AMP + Diphosphate + L-Tyrosyl-tRNA(Tyr) (R02918, EC 6.1.1.1). Catalysed by tyrosyl-tRNA synthetase: RA876_04215.
- L-Alanine => L-Alanyl-tRNA. ATP + L-Alanine + tRNA(Ala) <=> AMP + Diphosphate + L-Alanyl-tRNA (R03038, EC 6.1.1.7). Catalysed by alanyl-tRNA synthetase: RA876_11315.
- L-Arginine => L-Arginyl-tRNA(Arg). ATP + L-Arginine + tRNA(Arg) <=> AMP + Diphosphate + L-Arginyl-tRNA(Arg) (R03646, EC 6.1.1.19). Catalysed by arginyl-tRNA synthetase: RA876_17345.
- L-Asparaginyl-tRNA(Asn) => L-Aspartyl-tRNA(Asn). L-Asparaginyl-tRNA(Asn) + L-Glutamate + Orthophosphate + ADP <=> L-Aspartyl-tRNA(Asn) + L-Glutamine + ATP + H2O (R04212, EC 6.3.5.6). Catalysed by aspartyl-tRNA(Asn)/glutamyl-tRNA(Gln) amidotransferase subunit C: RA876_18115.
- L-Cysteine => L-Cysteinyl-tRNA(Cys). ATP + L-Cysteine + tRNA(Cys) <=> AMP + Diphosphate + L-Cysteinyl-tRNA(Cys) (R03650, EC 6.1.1.16). Catalysed by cysteinyl-tRNA synthetase: RA876_11800.
- L-Glutamine => Glutaminyl-tRNA. ATP + L-Glutamine + tRNA(Gln) <=> AMP + Diphosphate + Glutaminyl-tRNA (R03652, EC 6.1.1.18). Catalysed by glutaminyl-tRNA synthetase: RA876_13260.
- Glutaminyl-tRNA => L-Glutamyl-tRNA(Gln). Glutaminyl-tRNA + L-Glutamate + Orthophosphate + ADP <=> L-Glutamyl-tRNA(Gln) + L-Glutamine + ATP + H2O (R03905, EC 6.3.5.7). Catalysed by aspartyl-tRNA(Asn)/glutamyl-tRNA(Gln) amidotransferase subunit C: RA876_18115.
- Glycine => Glycyl-tRNA(Gly). ATP + Glycine + tRNA(Gly) <=> AMP + Diphosphate + Glycyl-tRNA(Gly) (R03654, EC 6.1.1.14). Catalysed by glycyl-tRNA synthetase beta chain: RA876_03955.
- L-Histidine => L-Histidyl-tRNA(His). ATP + L-Histidine + tRNA(His) <=> AMP + Diphosphate + L-Histidyl-tRNA(His) (R03655, EC 6.1.1.21). Catalysed by histidyl-tRNA synthetase: RA876_10820.
- L-Isoleucine => L-Isoleucyl-tRNA(Ile). ATP + L-Isoleucine + tRNA(Ile) <=> AMP + Diphosphate + L-Isoleucyl-tRNA(Ile) (R03656, EC 6.1.1.5). Catalysed by isoleucyl-tRNA synthetase: RA876_13060.
- L-Leucine => L-Leucyl-tRNA. ATP + L-Leucine + tRNA(Leu) <=> AMP + Diphosphate + L-Leucyl-tRNA (R03657, EC 6.1.1.4). Catalysed by leucyl-tRNA synthetase: RA876_17425.
- L-Lysine => L-Lysyl-tRNA. ATP + L-Lysine + tRNA(Lys) <=> AMP + Diphosphate + L-Lysyl-tRNA (R03658, EC 6.1.1.6). Catalysed by lysyl-tRNA synthetase, class II: RA876_05140.
- L-Methionine => L-Methionyl-tRNA. ATP + L-Methionine + tRNA(Met) <=> AMP + Diphosphate + L-Methionyl-tRNA (R03659, EC 6.1.1.10). Catalysed by methionyl-tRNA synthetase: RA876_13850.
- L-Phenylalanine => L-Phenylalanyl-tRNA(Phe). ATP + L-Phenylalanine + tRNA(Phe) <=> AMP + Diphosphate + L-Phenylalanyl-tRNA(Phe) (R03660, EC 6.1.1.20). Catalysed by phenylalanyl-tRNA synthetase alpha chain: RA876_10060; phenylalanyl-tRNA synthetase beta chain: RA876_10065.
- L-Proline => L-Prolyl-tRNA(Pro). ATP + L-Proline + tRNA(Pro) <=> AMP + Diphosphate + L-Prolyl-tRNA(Pro) (R03661, EC 6.1.1.15). Catalysed by prolyl-tRNA synthetase: RA876_04515.
- L-Serine => L-Seryl-tRNA(Ser). ATP + L-Serine + tRNA(Ser) <=> AMP + Diphosphate + L-Seryl-tRNA(Ser) (R03662, EC 6.1.1.11). Catalysed by seryl-tRNA synthetase: RA876_13795.
- L-Threonine => L-Threonyl-tRNA(Thr). ATP + L-Threonine + tRNA(Thr) <=> AMP + Diphosphate + L-Threonyl-tRNA(Thr) (R03663, EC 6.1.1.3). Catalysed by threonyl-tRNA synthetase: RA876_10040.
- L-Tryptophan => L-Tryptophanyl-tRNA(Trp). ATP + L-Tryptophan + tRNA(Trp) <=> AMP + Diphosphate + L-Tryptophanyl-tRNA(Trp) (R03664, EC 6.1.1.2). Catalysed by tryptophanyl-tRNA synthetase: RA876_13595.
- L-Valine => L-Valyl-tRNA(Val). ATP + L-Valine + tRNA(Val) <=> AMP + Diphosphate + L-Valyl-tRNA(Val) (R03665, EC 6.1.1.9). Catalysed by valyl-tRNA synthetase: RA876_14250.
- L-Aspartate => L-Aspartyl-tRNA(Asp). tRNA(Asp) + L-Aspartate + ATP <=> L-Aspartyl-tRNA(Asp) + Diphosphate + AMP (R05577, EC 6.1.1.12). Catalysed by aspartyl-tRNA synthetase: RA876_14030.
- L-Glutamate => L-Glutamyl-tRNA(Glu). tRNA(Glu) + L-Glutamate + ATP <=> L-Glutamyl-tRNA(Glu) + Diphosphate + AMP (R05578, EC 6.1.1.17). Catalysed by glutamyl-tRNA synthetase: RA876_12475.
- L-Serine => L-Seryl-tRNA(Sec). ATP + L-Serine + tRNA(Sec) <=> AMP + Diphosphate + L-Seryl-tRNA(Sec) (R08218, EC 6.1.1.11). Catalysed by seryl-tRNA synthetase: RA876_13795.
